Organism: Homo sapiens
Evidence: text mining, prediction, high-throughput screens or automatic expansion of pathway diagrams; not curated as such by hand

Text-mined or predicted regulation:
1. Transcription factors without a cited paper, each regulates transcription of [this gene product]: BCL3, RAD21 [ENCODE-proximal]; CTCF [ENCODE-proximal, PAZAR, DoRothEA confidence D]; E2F4 [ARACNe-GTEx, PAZAR, DoRothEA confidence D]; ELF5, ESR2 [ReMap, DoRothEA confidence D]; ETS1, FOXP1, TFAP2C, ZNF263 [PAZAR, DoRothEA confidence D]

Target: FIBP
Identifier: O43427
Protein name: Acidic fibroblast growth factor intracellular-binding protein